Lacticaseibacillus paracasei NSMJ15
===================================

Carbohydrate-active enzymes of this genome, by CAZy family (locus or protein name [GenBank protein]).
Taxonomy ID: 1597
Lineage: cellular organisms; Bacteria; Bacillati; Bacillota; Bacilli; Lactobacillales; Lactobacillaceae; Lacticaseibacillus
Glycoside Hydrolases (GH) in 29 proteins; GlycosylTransferases (GT) in 31 proteins; Polysaccharide Lyases (PL) in 2 proteins; Carbohydrate Esterases (CE) in 3 proteins; Carbohydrate-Binding Modules (CBM) in 6 proteins

GH1
  G5C68_11030 [QOP48751.1]
GH4
  G5C68_08390 [QOP48302.1]
GH13
  G5C68_11440 [QOP48826.1]
  G5C68_05605 (TreC) [QOP47815.1]
  G5C68_14595 [QOP49483.1]
  G5C68_11830 [QOP48892.1]
GH15
  G5C68_09015 (fragment) [QOP48409.1]
GH20
  G5C68_06395 [QOP47953.1]
GH23
  G5C68_09150 [QOP48427.1]
GH25
  G5C68_12015 [QOP48926.1]
  G5C68_03140 [QOP47400.1]
GH25+CBM50
  G5C68_00760 [QOP46959.1]
  G5C68_04040 [QOP47568.1]
  G5C68_02600 [QOP47306.1]
GH25+CBM50+CBM50
  G5C68_12880 [QOP49077.1]
GH29
  G5C68_12915 [QOP49084.1]
GH32
  G5C68_11430 [QOP48824.1]
GH35
  G5C68_06370 [QOP47948.1]
GH36
  G5C68_03310 [QOP47432.1]
  G5C68_11535 [QOP48840.1]
GH65
  G5C68_03585 [QOP47484.1]
GH73
  G5C68_02960 [QOP47369.1]
GH88
  G5C68_08465 [QOP49312.1]
GH136
  G5C68_08515 [QOP48321.1]
GH170
  G5C68_08150 [QOP48259.1]
  G5C68_11555 [QOP48844.1]
GHnc
  G5C68_13845 [QOP49352.1]
  G5C68_12840 [QOP49340.1]
GT2
  G5C68_06570 [QOP47982.1]
  G5C68_05195 [QOP47744.1]
  G5C68_11975 [QOP48918.1]
  G5C68_02995 [QOP47375.1]
  G5C68_05405 [QOP47781.1]
  G5C68_03060 [QOP47385.1]
  G5C68_11995 [QOP48922.1]
  G5C68_11695 [QOP48869.1]
GT4
  G5C68_04035 [QOP47567.1]
  G5C68_04450 [QOP47636.1]
  G5C68_12005 [QOP48924.1]
  G5C68_04445 [QOP47635.1]
  G5C68_11710 [QOP48871.1]
  G5C68_14090 [QOP49396.1]
  G5C68_11690 [QOP48868.1]
  G5C68_02565 [QOP47299.1]
  G5C68_04030 [QOP47566.1]
  G5C68_07925 [QOP48220.1]
GT5
  G5C68_11820 (GlgA) [QOP48890.1]
GT8
  G5C68_03320 [QOP47434.1]
  G5C68_03325 [QOP47435.1]
GT28
  G5C68_01905 (MurG) [QOP47175.1]
GT35
  G5C68_11825 [QOP48891.1]
GT51
  G5C68_04700 [QOP47656.1]
  G5C68_13340 [QOP49164.1]
  G5C68_00895 [QOP46985.1]
GT111
  G5C68_11685 [QOP49334.1]
GT113
  G5C68_11700 [QOP48870.1]
GT119
  G5C68_01695 [QOP49262.1]
  G5C68_02365 [QOP47261.1]
GT125
  G5C68_11670 [QOP48865.1]
PL8
  G5C68_08380 [QOP48300.1]
PL12
  G5C68_08495 [QOP48319.1]
CE4
  G5C68_12060 [QOP48933.1]
CE9
  G5C68_06375 (NagA) [QOP47949.1]
  G5C68_12970 (NagA) [QOP49094.1]
CBM48+GH13
  G5C68_11805 (GlgB) [QOP48888.1]
CBM50
  G5C68_01410 [QOP47081.1]